Pentose and glucuronate interconversions - Geosporobacter ferrireducens
KEGG pathway gfe00040
Organism: Geosporobacter ferrireducens (Prokaryotes > Bacteria > Clostridia > Geosporobacter)
Derived from the reference map by orthology, which does not show that the pathway is active here.
Class: Metabolism > Carbohydrate metabolism

Galacturonate degradation, bacteria, galacturonate => pyruvate + glyceraldehyde-3P (module M00631, complete in this genome)
1) D-Galacturonate <=> D-Tagaturonate (R01983, EC 5.3.1.12). Catalysed by glucuronate isomerase: Gferi_02555.
2) D-Tagaturonate => D-Altronate. D-Altronate + NAD+ <=> D-Tagaturonate + NADH + H+ (R02555, EC 1.1.1.58). Catalysed by tagaturonate reductase: Gferi_02560, Gferi_02910.
3) D-Altronate => 2-Dehydro-3-deoxy-D-gluconate. D-Altronate <=> 2-Dehydro-3-deoxy-D-gluconate + H2O (R01540, EC 4.2.1.7). Catalysed by altronate hydrolase: Gferi_02550; altronate dehydratase small subunit: Gferi_06685; altronate dehydratase large subunit: Gferi_06680.
4) 2-Dehydro-3-deoxy-D-gluconate <=> 2-Dehydro-3-deoxy-6-phospho-D-gluconate. ATP + 2-Dehydro-3-deoxy-D-gluconate <=> ADP + 2-Dehydro-3-deoxy-6-phospho-D-gluconate (R01541, EC 2.7.1.45). Catalysed by 2-dehydro-3-deoxygluconokinase: Gferi_08685, Gferi_14730, Gferi_17875.
5) 2-Dehydro-3-deoxy-6-phospho-D-gluconate <=> Pyruvate + D-Glyceraldehyde 3-phosphate. 2-Dehydro-3-deoxy-6-phospho-D-gluconate <=> D-Glyceraldehyde 3-phosphate + Pyruvate (R05605, EC 4.1.2.14). Catalysed by 2-dehydro-3-deoxyphosphogluconate aldolase / (4S)-4-hydroxy-2-oxoglutarate aldolase: Gferi_08680, Gferi_08690, Gferi_17870, Gferi_22825.

Further reactions
- UDP-glucose <=> UDP-glucuronate. UDP-glucose + H2O + 2 NAD+ <=> UDP-glucuronate + 2 NADH + 2 H+ (R00286, EC 1.1.1.22). Catalysed by UDPglucose 6-dehydrogenase: Gferi_02665, Gferi_11305, Gferi_19545.
- Xylitol <=> D-Xylulose. Xylitol + NAD+ <=> D-Xylulose + NADH + H+ (R01896, EC 1.1.1.14). Catalysed by L-iditol 2-dehydrogenase: Gferi_25615.
- D-Glucose 1-phosphate => UDP-glucose. UTP + D-Glucose 1-phosphate <=> Diphosphate + UDP-glucose (R00289, EC 2.7.7.9). Catalysed by UTP--glucose-1-phosphate uridylyltransferase: Gferi_02660, Gferi_11290, Gferi_19550, Gferi_27015.
- D-Glucuronate <=> D-Fructuronate (R01482, EC 5.3.1.12). Catalysed by glucuronate isomerase: Gferi_02555.
- D-Mannonate <=> 2-Dehydro-3-deoxy-D-gluconate. D-Mannonate <=> 2-Dehydro-3-deoxy-D-gluconate + H2O (R05606, EC 4.2.1.8). Catalysed by mannonate dehydratase: Gferi_07865, Gferi_14685.
- 3-Dehydro-L-gulonate <=> (4R,5S)-4,5,6-Trihydroxy-2,3-dioxohexanoate. 3-Dehydro-L-gulonate + NAD+ <=> (4R,5S)-4,5,6-Trihydroxy-2,3-dioxohexanoate + NADH + H+ (R02637, EC 1.1.1.130). Catalysed by 3-dehydro-L-gulonate 2-dehydrogenase: Gferi_07860.
- 3-Dehydro-L-gulonate <=> (4R,5S)-4,5,6-Trihydroxy-2,3-dioxohexanoate. 3-Dehydro-L-gulonate + NADP+ <=> (4R,5S)-4,5,6-Trihydroxy-2,3-dioxohexanoate + NADPH + H+ (R02639, EC 1.1.1.130). Catalysed by 3-dehydro-L-gulonate 2-dehydrogenase: Gferi_07860.
- 2-Dehydro-3-deoxy-D-xylonate <=> Pyruvate. 2-Dehydro-3-deoxy-D-xylonate <=> Pyruvate + Glycolaldehyde (R01782, EC 4.1.2.28). Catalysed by 2-dehydro-3-deoxy-D-pentonate aldolase: Gferi_06675.
- 5-Dehydro-4-deoxy-D-glucuronate <=> (4S)-4,6-Dihydroxy-2,5-dioxohexanoate (R04383, EC 5.3.1.17). Catalysed by 4-deoxy-L-threo-5-hexosulose-uronate ketol-isomerase: Gferi_14645, Gferi_22855.
- 4-Deoxy-L-threo-hex-4-enopyranuronate <=> 5-Dehydro-4-deoxy-D-glucuronate (R13196, EC 4.2.99.25). Catalysed by unsaturated pyranuronate lyase: Gferi_17885.
- 2-Dehydro-3-deoxy-D-gluconate <=> (4S)-4,6-Dihydroxy-2,5-dioxohexanoate. 2-Dehydro-3-deoxy-D-gluconate + NAD+ <=> (4S)-4,6-Dihydroxy-2,5-dioxohexanoate + NADH + H+ (R01542, EC 1.1.1.127). Catalysed by 2-dehydro-3-deoxy-D-gluconate 5-dehydrogenase: Gferi_14650, Gferi_22335.
- D-Ribulose 5-phosphate <=> D-Xylulose 5-phosphate (R01529, EC 5.1.3.1). Catalysed by ribulose-phosphate 3-epimerase: Gferi_01670.
- D-Ribulose <=> D-Ribulose 5-phosphate. ATP + D-Ribulose <=> ADP + D-Ribulose 5-phosphate (R01526, EC 2.7.1.47). Catalysed by D-ribulokinase: Gferi_25630.
- D-Ribulose 1-phosphate <=> Glycerone phosphate + Glycolaldehyde (R12696, EC 4.1.2.17). Catalysed by L-fuculose-phosphate aldolase: Gferi_25580.
- L-Ribulose 5-phosphate <=> D-Xylulose 5-phosphate (R05850, EC 5.1.3.4). Catalysed by L-ribulose-5-phosphate 4-epimerase: Gferi_25660.

Compounds on the reference map, across all species
Pyruvate; 2-Oxoglutarate; UDP-glucose; D-Glucose 1-phosphate; Glycerone phosphate; Glycerol; UDP-glucuronate; D-Xylose; D-Glucuronate; D-Ribulose 5-phosphate; 2-Dehydro-3-deoxy-D-gluconate; D-Arabinose; D-Xylulose 5-phosphate; L-Arabinose; Glycolaldehyde; D-Ribulose; D-Xylulose; L-Xylulose; D-Galacturonate; Xylitol; 2,5-Dioxopentanoate; Pectate; Ribitol; D-Lyxose; D-Xylonate; L-Ribulose; D-Mannonate; L-Arabitol; D-Tagaturonate; 3-Dehydro-L-gulonate; Pectin; CDP-ribitol; L-Gulonate; D-Altronate; D-Fructuronate; D-Ribitol 5-phosphate; L-Ribulose 5-phosphate; L-Lyxose; D-Arabitol; D-Xylonolactone; Digalacturonate; L-Glyceraldehyde; D-Xylono-1,4-lactone; beta-D-Glucuronoside; L-Xylulose 5-phosphate; 2-Dehydro-3-deoxy-D-xylonate; 5-Dehydro-4-deoxy-D-glucuronate; (4S)-4,6-Dihydroxy-2,5-dioxohexanoate; (4R,5S)-4,5,6-Trihydroxy-2,3-dioxohexanoate; D-Glucuronate 1-phosphate; L-Xylonate; L-Lyxonate; 4-(4-Deoxy-alpha-D-gluc-4-enuronosyl)-D-galacturonate; L-Xylulose 1-phosphate; 3-Dehydro-L-gulonate 6-phosphate; L-Galactonate; 2-Dehydro-3-deoxy-L-galactonate; 3,6-Anhydro-alpha-L-galactopyranose; 3,6-Anhydro-L-galactonate; D-Ribulose 1-phosphate; 4-Deoxy-L-threo-hex-4-enopyranuronate

Modules complete in this genome
- Galacturonate degradation, bacteria, galacturonate => pyruvate + glyceraldehyde-3P (M00631)

Related pathways
- Glycolysis / Gluconeogenesis; Citrate cycle (TCA cycle); Pentose phosphate pathway; Galactose metabolism; Ascorbate and aldarate metabolism; Amino sugar and nucleotide sugar metabolism; Glycerolipid metabolism; Inositol phosphate metabolism; Riboflavin metabolism
